# Vitamin B6 metabolism - Blastochloris viridis
KEGG pathway bvr00750
Organism: Blastochloris viridis (Prokaryotes > Bacteria > Alphaproteobacteria > Blastochloris)
The steps and any description are KEGG's general ones. This genome's genes are matched to them by orthology.
Class: Metabolism > Metabolism of cofactors and vitamins

Pyridoxal phosphate biosynthesis, erythrose-4P => pyridoxal-P (module M00124, partly present):
(1) D-Erythrose 4-phosphate <=> 4-Phospho-D-erythronate. Reaction R01825. No gene is listed for this step.
(2) 4-Phospho-D-erythronate <=> 2-Oxo-3-hydroxy-4-phosphobutanoate. Reaction R04210. No gene is listed for this step.
(3) 2-Oxo-3-hydroxy-4-phosphobutanoate <=> O-Phospho-4-hydroxy-L-threonine. O-Phospho-4-hydroxy-L-threonine + 2-Oxoglutarate <=> 2-Oxo-3-hydroxy-4-phosphobutanoate + L-Glutamate (R05085, EC 2.6.1.52). Catalysed by phosphoserine aminotransferase: BVIR_3041.
(4) O-Phospho-4-hydroxy-L-threonine => 2-Amino-3-oxo-4-phosphonooxybutyrate. O-Phospho-4-hydroxy-L-threonine + NAD+ <=> 2-Amino-3-oxo-4-phosphonooxybutyrate + NADH + H+ (R05681, EC 1.1.1.262). Catalysed by 4-hydroxythreonine-4-phosphate dehydrogenase: BVIR_680.
(5) 2-Amino-3-oxo-4-phosphonooxybutyrate => 3-Amino-2-oxopropyl phosphate. 2-Amino-3-oxo-4-phosphonooxybutyrate <=> 3-Amino-2-oxopropyl phosphate + CO2 (R07406, EC 1.1.1.262). Catalysed by 4-hydroxythreonine-4-phosphate dehydrogenase: BVIR_680.
(6) 3-Amino-2-oxopropyl phosphate => Pyridoxine phosphate. 3-Amino-2-oxopropyl phosphate + 1-Deoxy-D-xylulose 5-phosphate <=> Pyridoxine phosphate + Orthophosphate + 2 H2O (R05838, EC 2.6.99.2). Catalysed by pyridoxine 5-phosphate synthase: BVIR_809.
(7) Pyridoxine phosphate => Pyridoxal phosphate. Pyridoxine phosphate + Oxygen <=> Hydrogen peroxide + Pyridoxal phosphate (R00278, EC 1.4.3.5). Catalysed by pyridoxamine 5'-phosphate oxidase: BVIR_1965.

Further reactions:
* O-Phospho-4-hydroxy-L-threonine => 4-Hydroxy-L-threonine. O-Phospho-4-hydroxy-L-threonine + H2O <=> 4-Hydroxy-L-threonine + Orthophosphate (R05086, EC 4.2.3.1). Catalysed by threonine synthase: BVIR_3061.
* Pyridoxal => Pyridoxal phosphate. ATP + Pyridoxal <=> ADP + Pyridoxal phosphate (R00174, EC 2.7.1.35). Catalysed by pyridoxine kinase: BVIR_3208.
* Pyridoxine <=> Pyridoxal. Pyridoxine + Oxygen <=> Pyridoxal + Hydrogen peroxide (R01711, EC 1.4.3.5). Catalysed by pyridoxamine 5'-phosphate oxidase: BVIR_1965.
* Pyridoxine => Pyridoxine phosphate. ATP + Pyridoxine <=> ADP + Pyridoxine phosphate (R01909, EC 2.7.1.35). Catalysed by pyridoxine kinase: BVIR_3208.
* Pyridoxamine phosphate => Pyridoxal phosphate. Pyridoxamine phosphate + H2O + Oxygen <=> Pyridoxal phosphate + Ammonia + Hydrogen peroxide (R00277, EC 1.4.3.5). Catalysed by pyridoxamine 5'-phosphate oxidase: BVIR_1965.
* Pyridoxamine <=> Pyridoxal. Pyridoxamine + H2O + Oxygen <=> Pyridoxal + Ammonia + Hydrogen peroxide (R01710, EC 1.4.3.5). Catalysed by pyridoxamine 5'-phosphate oxidase: BVIR_1965.
* Pyridoxamine => Pyridoxamine phosphate. ATP + Pyridoxamine <=> ADP + Pyridoxamine phosphate (R02493, EC 2.7.1.35). Catalysed by pyridoxine kinase: BVIR_3208.
